Lipid metabolism > fatty acid metabolism > endoplasmic reticulum-localized fatty acid elongase (FAE) system > fatty acid elongation complex > condensing enzyme activities > 3-ketoacyl-CoA synthase (KCS)
Marchantia polymorpha, MapMan bin assignment (MapMan store resource 538)

Identifier: 5.1.6.1.1.1
Parent bin: Lipid metabolism > fatty acid metabolism > endoplasmic reticulum-localized fatty acid elongase (FAE) system > fatty acid elongation complex > condensing enzyme activities

Genes assigned to this bin (3):
- mapoly0005s0001
- mapoly0055s0025
- mapoly0055s0027
